Organism: Rattus norvegicus (translated from human by orthology)
Evidence: text mining, prediction, high-throughput screens or automatic expansion of pathway diagrams; not curated as such by hand

Text-mined or predicted regulation:
1. E2f4 regulates transcription of [this gene product] [HTRIdb, PAZAR, DoRothEA confidence D; PMID 17531812]
2. Transcription factors without a cited paper, each regulates transcription of [this gene product]: A0A8I5ZMQ8 [ARACNe-GTEx, PAZAR, DoRothEA confidence D]; A6JMJ5 [ReMap, DoRothEA confidence D]; Cebpb [ENCODE-distal]; Egr1, Esr1, Ets1, Foxa1, Foxp1, Tfap2c [PAZAR, DoRothEA confidence D]

Target: Nup133
Identifier: D3Z8B2